A KEGG organism pathway
Organism: Streptomyces deccanensis (Prokaryotes > Bacteria > Actinomycetota > Streptomyces)
The steps and any description are KEGG's general ones. This genome's genes are matched to them by orthology.

Reactions:
* Benzyl alcohol => Benzaldehyde. Benzyl alcohol + NAD+ <=> Benzaldehyde + NADH + H+ (R01763, EC 1.1.1.90). Catalysed by aryl-alcohol dehydrogenase: L3078_39310, L3078_41055.
* 4-Cresol => 4-Hydroxybenzaldehyde. 4-Cresol + 4 Oxidized azurin + H2O <=> 4-Hydroxybenzaldehyde + 4 Reduced azurin + 4 H+ (R02675, EC 1.17.9.1). Catalysed by 4-cresol dehydrogenase (hydroxylating) flavoprotein subunit: L3078_06210, L3078_06215, L3078_06225.
* 4-Methylcatechol => 3-Methyl-cis,cis-hexadienedioate. 4-Methylcatechol + Oxygen <=> 3-Methyl-cis,cis-hexadienedioate (R05299, EC 1.13.11.1). Catalysed by catechol 1,2-dioxygenase: L3078_43795.
* 3-Chloro-2-methyldienelactone => 3-Chloro-2-methylmaleylacetate. 3-Chloro-2-methyldienelactone + H2O <=> 3-Chloro-2-methylmaleylacetate (R09220, EC 3.1.1.45). Catalysed by carboxymethylenebutenolidase: L3078_09975, L3078_02925.
* 2-Chloro-5-methyl-cis-dienelactone => 2-Chloro-5-methylmaleylacetate. 2-Chloro-5-methyl-cis-dienelactone + H2O <=> 2-Chloro-5-methylmaleylacetate (R09222, EC 3.1.1.45). Catalysed by carboxymethylenebutenolidase: L3078_09975, L3078_02925.
* 2-Chloro-5-methylmaleylacetate => 5-Methylmaleylacetate. 2-Chloro-5-methylmaleylacetate + NADH + H+ <=> 5-Methylmaleylacetate + NAD+ + Hydrochloric acid (R09223, EC 1.3.1.32). Catalysed by maleylacetate reductase: L3078_39460, L3078_42010, L3078_06310.
* 5-Methylmaleylacetate => 2-Methyl-3-oxoadipate. 5-Methylmaleylacetate + NADH + H+ <=> 2-Methyl-3-oxoadipate + NAD+ (R09224, EC 1.3.1.32). Catalysed by maleylacetate reductase: L3078_39460, L3078_42010, L3078_06310.
* 2,4-Dimethylphenol => 4-Hydroxy-3-methylbenzaldehyde. 2,4-Dimethylphenol + 4 Oxidized azurin + H2O <=> 4-Hydroxy-3-methylbenzaldehyde + 4 Reduced azurin + 4 H+ (R11194, EC 1.17.9.1). Catalysed by 4-cresol dehydrogenase (hydroxylating) flavoprotein subunit: L3078_06210, L3078_06215, L3078_06225.

The pathway described above: Toluene degradation - Streptomyces deccanensis
KEGG pathway sdec00623
Class: Metabolism > Xenobiotics biodegradation and metabolism
